One subsystem of EMBL GEMs Labrenzia alba CECT 5095, a genome-scale metabolic model of Labrenzia alba CECT 5095: 12 reactions and 20 genes.
The model file names no subsystems; reactions are grouped by the subsystem or pathway that their identifiers have in BiGG, VMH, KEGG or MetaCyc, so a group may be only a fragment of its pathway.

- Acetate + ATP ⇌ Acetyl phosphate + ADP in the cytosol. Acetate kinase (EC 2.7.2.15), encoded by WP_055120247.1 or WP_082442975.1.
- Acetyl-CoA + Phosphate ⇌ Acetyl phosphate + CoA in the cytosol. Phosphotransacetylase (EC 2.3.1.8), encoded by WP_055120064.1.
- Acetate + ATP + CoA → Acetyl-CoA + AMP + Diphosphate in the cytosol. Acetyl-CoA synthetase (EC 6.2.1.1), encoded by WP_055114446.1 or WP_055115232.1 or (WP_055114446.1 and WP_055114711.1).
- Acetaldehyde + CoA + NAD+ ⇌ Acetyl-CoA + H+ + NADH in the cytosol. Acetaldehyde dehydrogenase (acetylating) (EC 1.2.1.10), encoded by WP_055117144.1.
- Acetyl-CoA + 2 H+ + 2 NADH → CoA + Ethanol + 2 NAD+ in the cytosol. Acetaldehyde dehydrogenase, encoded by WP_055117144.1.
- Ethanol + NAD+ ⇌ Acetaldehyde + H+ + NADH in the cytosol. Alcohol dehydrogenase (ethanol) (EC 1.1.1.71), encoded by WP_055110945.1 or ACO6TI_RS31960 [WP_055113544_1] or WP_055114574.1 or WP_055114602.1 or WP_055116839.1 or WP_055117144.1 or ACO6TI_RS19380 [WP_055118204_1] or WP_055119077.1 or WP_055391602.1.
- Acetaldehyde + H+ + NADH → Ethanol + NAD+ in the cytosol. Alcohol dehydrogenase  reverse rxn  acetaldehyde   ethanol (EC 1.1.1.71), encoded by ACO6TI_RS31960 [WP_055113544_1] or WP_055114574.1 or WP_055114602.1 or WP_055116839.1.
- Acetol + H+ + NADPH → (S)-Propane-1,2-diol + NADP+ in the cytosol. Aldose reductase (acetol), no gene assigned.
- Reduced glutathione + D-Lactaldehyde + NAD+ ⇌ H+ + (R)-S-Lactoylglutathione + NADH in the cytosol. D-Lactaldehyde NAD+ oxidoreductase (glutathione-formylating), encoded by WP_055110945.1.
- D-Lactate + NAD+ ⇌ H+ + NADH + Pyruvate in the cytosol. D-lactate dehydrogenase (EC 1.1.1.28), encoded by WP_055114216.1 or WP_055121112.1.
- CoA + H+ + Pyruvate + Flavodoxin (oxidized) - obsolete → Acetyl-CoA + CO2 + Flavodoxin (reduced) - obsolete in the cytosol. Pyruvate flavodoxin oxidoreductase (EC 1.2.7.-, 1.2.7.1), encoded by ACO6TI_RS03965 [WP_055115033_1] and WP_055119006.1.
- H+ + Oxaloacetate → CO2 + Pyruvate in the cytosol. Oxaloacetate decarboxylase (EC 4.1.1.3), encoded by WP_055116712.1.

Subsystem: Pyruvate metabolism